Organism: Arabidopsis thaliana
Source: MapMan bin assignment (Mercator4 X4, Ensembl Plants 39)

Genes assigned to this bin (2):
- AT4G00040 (Chalcone and stilbene synthase family protein)
- LAP5 (Chalcone and stilbene synthase family protein)

MapMan bin: Cell wall > sporopollenin > synthesis > hydroxyalkyl alpha-pyrone synthase
Identifier: 21.8.1.3
Parent bin: Cell wall > sporopollenin > synthesis
